# RNA biosynthesis > RNA polymerase II-dependent transcription > transcription co-activation > SAGA complex > HAT histone acetyltransferase module > component ADA3

Organism: Triticum turgidum
Source: MapMan bin assignment (PLAZA 5.0)

Genes assigned to this bin (5):
TRITD3Bv1G275470, TRITD1Bv1G005290, TRITD1Av1G143560, TRITD1Bv1G135800, TRITD3Av1G279500

Identifier: 15.3.4.3.1.3
Parent bin: RNA biosynthesis > RNA polymerase II-dependent transcription > transcription co-activation > SAGA complex > HAT histone acetyltransferase module
